Monobactam biosynthesis - Serratia nevei
KEGG pathway snev00261
Organism: Serratia nevei (Prokaryotes > Bacteria > Enterobacteria > Serratia)
The steps and any description are KEGG's general ones. This genome's genes are matched to them by orthology.
Class: Metabolism > Biosynthesis of other secondary metabolites

Monobactams are beta-lactam antibiotics containing a monocyclic beta-lactam nucleus, which is structurally different from penicillin and cephalosporin core structures with another fused ring. This diagram shows biosynthesis of nocardicin A, a naturally occurring monobactam, via the pentapeptide formed by condensation of L-4-hydroxyphenylglycine (L-pHPG), L-arginine and L-serine. Other naturally occurring monobactams are also shown but the biosynthetic pathway is not yet fully characterized. Sulfazecin and other 3-aminomonobactamic acid derivatives are derived from serine or threonine, and tabtoxinine-beta-lactam is a phytotoxin. Aztreonam, a synthetic monobactam originally isolated as SQ 26,180 from Chromobacterium violaceum, is the first clinically used monobactam.

Reactions:
L-4-Hydroxyphenylglycine + L-Arginine + L-Serine => Nocardicin G. 5 ATP + 3 L-4-Hydroxyphenylglycine + L-Arginine + L-Serine + H2O <=> 5 AMP + 5 Diphosphate + Nocardicin G + L-4-Hydroxyphenylglycyl-L-arginine (R10880). Catalysed by MbtH protein: OI978_04970.
L-Aspartate => 4-Phospho-L-aspartate. ATP + L-Aspartate <=> ADP + 4-Phospho-L-aspartate (R00480, EC 2.7.2.4). Catalysed by aspartate kinase: lysC (OI978_08640); bifunctional aspartokinase / homoserine dehydrogenase 1: thrA (OI978_03320); bifunctional aspartokinase / homoserine dehydrogenase 2: OI978_07170.
Sulfate => Adenylyl sulfate. ATP + Sulfate <=> Diphosphate + Adenylyl sulfate (R00529, EC 2.7.7.4). Catalysed by sulfate adenylyltransferase subunit 1: cysN (OI978_02655); sulfate adenylyltransferase subunit 2: cysD (OI978_02660).
Pyruvate + L-Aspartate 4-semialdehyde => (2S,4S)-4-Hydroxy-2,3,4,5-tetrahydrodipicolinate. L-Aspartate 4-semialdehyde + Pyruvate <=> (2S,4S)-4-Hydroxy-2,3,4,5-tetrahydrodipicolinate + H2O (R10147, EC 4.3.3.7). Catalysed by 4-hydroxy-tetrahydrodipicolinate synthase: dapA (OI978_14300), dapA (OI978_19245).
(2S,4S)-4-Hydroxy-2,3,4,5-tetrahydrodipicolinate => 2,3,4,5-Tetrahydrodipicolinate. 2,3,4,5-Tetrahydrodipicolinate + NAD+ + H2O <=> (2S,4S)-4-Hydroxy-2,3,4,5-tetrahydrodipicolinate + NADH + H+ (R04198, EC 1.17.1.8). Catalysed by 4-hydroxy-tetrahydrodipicolinate reductase: dapB (OI978_03195).
(2S,4S)-4-Hydroxy-2,3,4,5-tetrahydrodipicolinate => 2,3,4,5-Tetrahydrodipicolinate. 2,3,4,5-Tetrahydrodipicolinate + NADP+ + H2O <=> (2S,4S)-4-Hydroxy-2,3,4,5-tetrahydrodipicolinate + NADPH + H+ (R04199, EC 1.17.1.8). Catalysed by 4-hydroxy-tetrahydrodipicolinate reductase: dapB.

Other genes on the map:
asd (OI978_07805): aspartate-semialdehyde dehydrogenase [K00133; EC 1.2.1.11]
